Lysine metabolism in Photobacterium halotolerans DSM 18316
Subsystem of EMBL GEMs Photobacterium halotolerans DSM 18316, a genome-scale metabolic model of Photobacterium halotolerans DSM 18316. It holds 6 reactions and 7 genes.
The model file names no subsystems; reactions are grouped by the subsystem or pathway that their identifiers have in BiGG, VMH, KEGG or MetaCyc, so a group may be only a fragment of its pathway.

1. Lysine oxygenase, EC 1.13.12.2
   L-Lysine + O2 => CO2 + H+ + H2O + 5-Aminopentanamide  (cytosol)
   Genes: WP_027251059.1

2. APENTAMAH, EC 3.5.1.30
   H2O + 5-Aminopentanamide => 5-Aminopentanoate + Ammonia  (cytosol)

3. 5-aminopentanoate:2-oxoglutarate aminotransferase, EC 2.6.1.48
   2-Oxoglutarate + 5-Aminopentanoate <=> L-Glutamate + 5-Oxopentanoate  (cytosol)
   Genes: WP_027251158.1

4. Glutarate-semialdehyde:NAD+ oxidoreductase, EC 1.2.1.20
   H2O + Nicotinamide adenine dinucleotide + 5-Oxopentanoate => 2 H+ + Nicotinamide adenine dinucleotide - reduced + Glutarate  (cytosol)
   Genes: WP_027250691.1 or WP_027250907.1 or WP_027251157.1 or WP_027254161.1

5. Glutaryl-CoA synthetase, EC 6.2.1.6
   ATP + Coenzyme A + Glutarate => ADP + Phosphate + Glutaryl-CoA  (cytosol)
   Genes: WP_027252627.1

6. Glutaryl-CoA dehydrogenase (citosol), EC 1.3.99.7
   Flavin adenine dinucleotide oxidized + H+ + Glutaryl-CoA => Crotonoyl-CoA + CO2 + Flavin adenine dinucleotide reduced  (cytosol)

Genes: WP_027251158.1, WP_027252627.1, WP_027251059.1, WP_027250691.1, WP_027250907.1, WP_027251157.1, WP_027254161.1